Glycine, serine and threonine metabolism - Subdoligranulum variabile
KEGG pathway svj00260
Organism: Subdoligranulum variabile (Prokaryotes > Bacteria > Clostridia > Subdoligranulum)
Projected from a reference pathway through KEGG orthologs, so not all of it need apply to this organism.
Class: Metabolism > Amino acid metabolism

[Threonine biosynthesis, aspartate => homoserine => threonine (module M00018, complete in this genome)]
(1) L-Aspartate => 4-Phospho-L-aspartate. ATP + L-Aspartate <=> ADP + 4-Phospho-L-aspartate (R00480, EC 2.7.2.4). Catalysed by aspartate kinase: NQ490_01655.
(2) 4-Phospho-L-aspartate => L-Aspartate 4-semialdehyde. L-Aspartate 4-semialdehyde + Orthophosphate + NADP+ <=> 4-Phospho-L-aspartate + NADPH + H+ (R02291, EC 1.2.1.11). Catalysed by aspartate-semialdehyde dehydrogenase: asd (NQ490_14775).
(3) L-Aspartate 4-semialdehyde <=> L-Homoserine. L-Homoserine + NAD+ <=> L-Aspartate 4-semialdehyde + NADH + H+ (R01773, EC 1.1.1.3). Catalysed by homoserine dehydrogenase: NQ490_01665. Alternatively: L-Homoserine + NADP+ <=> L-Aspartate 4-semialdehyde + NADPH + H+ (R01775, EC 1.1.1.3). Catalysed by homoserine dehydrogenase: NQ490_01665.
(4) L-Homoserine => O-Phospho-L-homoserine. ATP + L-Homoserine <=> ADP + O-Phospho-L-homoserine (R01771, EC 2.7.1.39). Catalysed by homoserine kinase: thrB (NQ490_01660).
(5) O-Phospho-L-homoserine => L-Threonine. O-Phospho-L-homoserine + H2O <=> L-Threonine + Orthophosphate (R01466, EC 4.2.3.1). Catalysed by threonine synthase: thrC (NQ490_14500).

[Serine biosynthesis, glycerate-3P => serine (module M00020, partly present)]
(1) 3-Phospho-D-glycerate <=> 3-Phosphonooxypyruvate. 3-Phospho-D-glycerate + NAD+ <=> 3-Phosphonooxypyruvate + NADH + H+ (R01513, EC 1.1.1.95). Catalysed by D-3-phosphoglycerate dehydrogenase / 2-oxoglutarate reductase: NQ490_11660.
(2) 3-Phosphonooxypyruvate <=> O-Phospho-L-serine. O-Phospho-L-serine + 2-Oxoglutarate <=> 3-Phosphonooxypyruvate + L-Glutamate (R04173, EC 2.6.1.52). Catalysed by phosphoserine aminotransferase: serC (NQ490_11665).
(3) O-Phospho-L-serine => L-Serine. Reaction R00582. No gene is listed for this step.

[Further reactions]
Glycine <=> L-Serine. 5,10-Methylenetetrahydrofolate + Glycine + H2O <=> Tetrahydrofolate + L-Serine (R00945, EC 2.1.2.1). Catalysed by glycine hydroxymethyltransferase: NQ490_09670.
L-Serine => Pyruvate. L-Serine <=> Pyruvate + Ammonia (R00220, EC 4.3.1.17, 4.3.1.19). Catalysed by L-serine dehydratase: sdaAB (NQ490_06485), sdaAA (NQ490_06490); threonine dehydratase: ilvA (NQ490_10375).
L-Threonine <=> Glycine. L-Threonine <=> Glycine + Acetaldehyde (R00751, EC 4.1.2.48). Catalysed by threonine aldolase: NQ490_02840.
Glycine <=> L-Allothreonine. L-Allothreonine <=> Glycine + Acetaldehyde (R06171, EC 4.1.2.48). Catalysed by threonine aldolase: NQ490_02840.
L-Threonine => 2-Oxobutanoate. L-Threonine <=> 2-Oxobutanoate + Ammonia (R00996, EC 4.3.1.19). Catalysed by threonine dehydratase: ilvA.
L-Serine => L-Tryptophan. L-Serine + Indoleglycerol phosphate <=> L-Tryptophan + D-Glyceraldehyde 3-phosphate + H2O (R02722, EC 4.2.1.20). Catalysed by tryptophan synthase beta chain: NQ490_09865.
D-Glycerate => 2-Phospho-D-glycerate. D-Glycerate + ATP <=> 2-Phospho-D-glycerate + ADP (R08572, EC 2.7.1.165). Catalysed by glycerate 2-kinase: NQ490_09620, NQ490_10060.
2-Phospho-D-glycerate <=> 3-Phospho-D-glycerate (R01518, EC 5.4.2.12). Catalysed by 2,3-bisphosphoglycerate-independent phosphoglycerate mutase: gpmI (NQ490_03545).

[Modules complete in this genome]
Threonine biosynthesis, aspartate => homoserine => threonine (M00018)
